Organism: Pan troglodytes

Ligands in cell-cell communication lists:
- ITGB2: listed by ConnectomeDB2025; inferred from the human pair; PMID 1980124
- MUC1: listed by ConnectomeDB2025; inferred from the human pair; PMID 22866263
- SELP: listed by ConnectomeDB2025; inferred from the human pair; PMID 14507735

Receptor: ICAM1
Protein name: Intercellular adhesion molecule 1